Sulfur metabolism in Colwellia sp. MT41
Subsystem of KBase model GCF_001444365.1, a genome-scale metabolic model of Colwellia sp. MT41. It holds 4 reactions and 4 genes.
The model file names no subsystems; reactions are grouped by the subsystem or pathway that their identifiers have in BiGG, VMH, KEGG or MetaCyc, so a group may be only a fragment of its pathway.

1. AMP,sulfite:thioredoxin-disulfide oxidoreductase(adenosine-5'-phosphosulfate-forming) (rxn05256_c0), EC 1.8.4.10
   APS + trdrd -> AMP + H+ + Sulfite + trdox  (cytosol)
   Genes: CMT41_RS16915
   KEGG R07176

2. thiosulfate:cyanide sulfurtranserase (rxn01416_c0), EC 2.8.1.1
   HCN + H2S2O3 <-> H+ + Sulfite + Thiocyanate  (cytosol)
   Genes: CMT41_RS00495
   KEGG R01931

3. hydrogen-sulfide:NADP+ oxidoreductase (rxn00623_c0), EC 1.8.1.2, 1.8.2.2
   3 H2O + 3 NADP + H2S <-> 3 NADPH + 3 H+ + Sulfite  (cytosol)
   Genes: CMT41_RS16910 and CMT41_RS16905
   KEGG R00858

4. adenosine 3',5'-bisphosphate,sulfite:oxidized-thioredoxin oxidoreductase (3'-phosphoadenosine-5'-phosphosulfate -forming) (rxn05239_c0), EC 1.8.4.8
   3-phosphoadenylylsulfate + trdrd -> Adenosine 3-5-bisphosphate + H+ + Sulfite + trdox  (cytosol)
   Genes: CMT41_RS16915
   KEGG R02021

Genes: CMT41_RS16915, CMT41_RS00495, CMT41_RS16910, CMT41_RS16905